Pathway: Autophagy - other - Macrosteles quadrilineatus (aster leafhopper)
KEGG pathway mqu04136
Organism: Macrosteles quadrilineatus (aster leafhopper) (Eukaryotes > Animals > Insects > other Insecta)
The steps and any description are KEGG's general ones. This genome's genes are matched to them by orthology.
Class: Cellular Processes > Transport and catabolism

Autophagy is a degradative pathway for the removal of cytoplasmic materials in eukaryotic cells, and is characterized by the formation of a double-membrane structure called the autophagosome, either in a housekeeping capacity or during stress and senescence. The process of autophagy could be divided into several stages: induction, vesicle nucleation, elongation and closure, and fusion and digestion. Most essential autophagic machineries are conserved throughout eukaryotes (see map04140 for animals and map04138 for fungi). This map is for other eukaryotes including plants and protists, where autophagy related genes (ATGs) play similar roles in the life cycle. However, autophagy has been relatively less studied in lower eukaryotes.

Interactions and regulation (reference wiring, genes placed by orthology)
Key: -> activation, -| inhibition, => induced expression, =| repressed expression, --- binding, -+- dissociation, ..> indirect effect, -/- lost interaction, ... state change.
128999490 [RAPTOR]/129001882 [RAPTOR] --- 128988430 [MTOR]/128991174 [MTOR]
128988430 [MTOR]/128991174 [MTOR] --- Lst8
the complex of 128999490 [RAPTOR]/129001882 [RAPTOR] + 128988430 [MTOR]/128991174 [MTOR] + Lst8 -| the complex of Atg1 + 128994195 [ATG13] + Atg101 (phosphorylation)
the complex of 128999490 [RAPTOR]/129001882 [RAPTOR] + 128988430 [MTOR]/128991174 [MTOR] + Lst8 -> 128990103 [IGBP1]/128990128 [IGBP1]
128990103 [IGBP1]/128990128 [IGBP1] -> mts
mts -| the complex of Atg1 + 128994195 [ATG13] + Atg101 (dephosphorylation)
Atg1 -> 128994195 [ATG13]
128994195 [ATG13] --- Atg101
Pi3K59F -> 1-Phosphatidyl-D-myo-inositol (phosphorylation)
Atg5 --- 128995190 [ATG12]/129005468 [ATG12]
128988768 [ATG16L1]/128989508 [ATG16L1]/128989510 [ATG16L1] --- the complex of 128995190 [ATG12]/129005468 [ATG12] + Atg5
the complex of 128988768 [ATG16L1]/128989508 [ATG16L1]/128989510 [ATG16L1] + 128995190 [ATG12]/129005468 [ATG12] + Atg5 -> Atg8a (indirect effect)
the complex of 128988768 [ATG16L1]/128989508 [ATG16L1]/128989510 [ATG16L1] + 128995190 [ATG12]/129005468 [ATG12] + Atg5 -> 128999529 [ATG3]/128999778 [ATG3]
128999529 [ATG3]/128999778 [ATG3] -> Atg8a
128999830 [ATG4] -> Atg8a
128999830 [ATG4] -| the complex of Atg8a + Phosphatidylethanolamine
Atg7 -> 128995190 [ATG12]/129005468 [ATG12]; Atg8a

Genes
128999490: regulatory-associated protein of mTOR-like isoform X1 [K07204]
129001882: regulatory-associated protein of mTOR-like isoform X1 [K07204]
128988430: serine/threonine-protein kinase mTOR-like [K07203; EC 2.7.11.1]
128991174: serine/threonine-protein kinase mTOR-like [K07203; EC 2.7.11.1]
Lst8 (128991731): target of rapamycin complex subunit lst8 [K08266]
Atg1 (128991777): serine/threonine-protein kinase unc-51 isoform X1 [K08269; EC 2.7.11.1]
128994195: autophagy-related protein 13 [K08331]
Atg101 (128998744): autophagy-related protein 101 [K19730]
128990103: immunoglobulin-binding protein 1b-like [K17606]
128990128: immunoglobulin-binding protein 1b-like [K17606]
mts (128990968): serine/threonine-protein phosphatase 2A catalytic subunit alpha isoform [K04382; EC 3.1.3.16]
Atg9 (128993456): autophagy-related protein 9A [K17907]
128983975: autophagy-related protein 2 homolog [K17906]
129001070: WD repeat domain phosphoinositide-interacting protein 2-like isoform X1 [K17908]
Atg6 (128982972): beclin-1-like protein [K08334]
Pi3K59F (129002745): phosphatidylinositol 3-kinase catalytic subunit type 3 [K00914; EC 2.7.1.137]
Vps15 (128983894): phosphoinositide 3-kinase regulatory subunit 4 isoform X1 [K08333; EC 2.7.11.1]
128995190: autophagy protein 12-like [K08336]
129005468: autophagy protein 12-like [K08336]
Atg5 (128991899): autophagy protein 5 [K08339]
128988768: autophagy-related protein 16-1-like [K17890]
128989508: autophagy-related protein 16-1-like [K17890]
128989510: autophagy-related protein 16-1-like [K17890]
Atg7 (128994485): ubiquitin-like modifier-activating enzyme ATG7 [K08337]
128999529: ubiquitin-like-conjugating enzyme ATG3 [K08343]
128999778: ubiquitin-like-conjugating enzyme ATG3 [K08343]
Atg8a (128990745): gamma-aminobutyric acid receptor-associated protein [K08341]
128999830: cysteine protease ATG4B-like [K08342; EC 3.4.22.-]
